Organism: Tangfeifania diversioriginum. Proteins placed by automatic annotation (unreviewed entries).

Sub-pathway: CDP-diacylglycerol from sn-glycerol 3-phosphate
Step 3 of 3: phosphatidate cytidylyltransferase (EC 2.7.7.41). Genes: SAMN05444280_102172 (A0A1M6BCV3)
  a 1,2-diacyl-sn-glycero-3-phosphate + CTP + H(+) = a CDP-1,2-diacyl-sn-glycerol + diphosphate [RHEA:16229]

Pathway: CDP-diacylglycerol biosynthesis (phospholipid metabolism) in Tangfeifania diversioriginum.
